Chlorophyll a biosynthesis I

Organism: Zea mays
Source: Plant Reactome R-ZMA-1119412

Inferred computationally, by protein orthology, from the curated rice pathway; names of forms and residue numbers follow that pathway's proteins.

Part of: Cofactor biosyntheses

Steps:

1. chlorophyllide a+phytyl-PP->chlorophyll a+diphosphate
chlorophyllide a + phytyl-PP → chlorophyll a + PPi
Compartment: plastid stroma
Enzyme or catalyst: LOC100274372, chlorophyll synthetase activity (EC 2.5.1.62)
Where:
  phytyl-PP = (E)-3,7,11,15-tetramethylhexadec-2-en-1-yl diphosphate

Genes (1): LOC100274372